MapMan bin: Solute transport > primary active transport
Species: Cenchrus purpureus
Database: MapMan bin assignment (PLAZA 5.0)
Identifier: 24.1
Parent bin: Solute transport
Child terms with annotated genes: Solute transport > primary active transport > V-type ATPase complex (76); Solute transport > primary active transport > P-type ATPase superfamily (131); Solute transport > primary active transport > ABC superfamily (255); Solute transport > primary active transport > VHP PPase family (11)

Solute transport > primary active transport > V-type ATPase complex (76):
GWHGAORA003339, GWHGAORA004694, GWHGAORA004784, GWHGAORA005330, GWHGAORA005345, GWHGAORA005355, GWHGAORA005356, GWHGAORA006695, GWHGAORA006696, GWHGAORA006706, GWHGAORA008420, GWHGAORA010943, GWHGAORA010983, GWHGAORA012970, GWHGAORA012983, GWHGAORA014798, GWHGAORA014799, GWHGAORA015535, GWHGAORA015909, GWHGAORA017539, GWHGAORA017550, GWHGAORA021103, GWHGAORA021559, GWHGAORA021561, GWHGAORA025867,
GWHGAORA025899, GWHGAORA026952, GWHGAORA028726, GWHGAORA029204, GWHGAORA029691, GWHGAORA029963, GWHGAORA030062, GWHGAORA030625, GWHGAORA030646, GWHGAORA031046, GWHGAORA031063, GWHGAORA032191, GWHGAORA032460, GWHGAORA032572, GWHGAORA034216, GWHGAORA034227, GWHGAORA035960, GWHGAORA036226, GWHGAORA038302, GWHGAORA038357, GWHGAORA039700, GWHGAORA040073, GWHGAORA040091, GWHGAORA040735, GWHGAORA042378,
GWHGAORA042771, GWHGAORA042778, GWHGAORA043784, GWHGAORA043911, GWHGAORA044165, GWHGAORA044219, GWHGAORA045357, GWHGAORA046310, GWHGAORA046336, GWHGAORA047068, GWHGAORA049075, GWHGAORA053631, GWHGAORA053833, GWHGAORA055313, GWHGAORA056520, GWHGAORA056808, GWHGAORA057260, GWHGAORA057843, GWHGAORA058514, GWHGAORA058553, GWHGAORA058912, GWHGAORA061358, GWHGAORA062948, GWHGAORA062973, GWHGAORA063044,
GWHGAORA063338

Solute transport > primary active transport > P-type ATPase superfamily (131):
- GWHGAORA002354
- GWHGAORA003419
- GWHGAORA065374
- GWHGAORA054195
- GWHGAORA033004
- GWHGAORA046140
- GWHGAORA034433
- GWHGAORA004130
- GWHGAORA027379
- GWHGAORA005547
- GWHGAORA058518
- GWHGAORA019207
- GWHGAORA051744
- GWHGAORA040481
- GWHGAORA039589
- GWHGAORA012029
- GWHGAORA055563
- GWHGAORA052458
- GWHGAORA003671
- GWHGAORA017960
- GWHGAORA025619
- GWHGAORA017120
- GWHGAORA015740
- GWHGAORA009131
- GWHGAORA029028
- GWHGAORA019230
- GWHGAORA006430
- GWHGAORA014365
- GWHGAORA004504
- GWHGAORA034952
- GWHGAORA019927
- GWHGAORA054094
- GWHGAORA065445
- GWHGAORA049394
- GWHGAORA048591
- GWHGAORA010646
- GWHGAORA052483
- GWHGAORA010863
- GWHGAORA055857
- GWHGAORA058544
- GWHGAORA015509
- GWHGAORA062599
- GWHGAORA057597
- GWHGAORA054976
- GWHGAORA027423
- GWHGAORA016364
- GWHGAORA054276
- GWHGAORA030253
- GWHGAORA027378
- GWHGAORA053353
- GWHGAORA007240
- GWHGAORA054067
- GWHGAORA011911
- GWHGAORA054201
- GWHGAORA009391
- GWHGAORA056795
- GWHGAORA042959
- GWHGAORA029305
- GWHGAORA023388
- GWHGAORA011788
- GWHGAORA058722
- GWHGAORA026021
- GWHGAORA038631
- GWHGAORA054153
- GWHGAORA054044
- GWHGAORA058497
- GWHGAORA026091
- GWHGAORA015524
- GWHGAORA065016
- GWHGAORA058534
- GWHGAORA019514
- GWHGAORA057283
- GWHGAORA028921
- GWHGAORA039099
- GWHGAORA048593
- GWHGAORA057165
- GWHGAORA012537
- GWHGAORA050682
- GWHGAORA037882
- GWHGAORA029315
- GWHGAORA026646
- GWHGAORA051390
- GWHGAORA004610
- GWHGAORA004158
- GWHGAORA029182
- GWHGAORA055810
- GWHGAORA028940
- GWHGAORA046194
- GWHGAORA019886
- GWHGAORA036192
- GWHGAORA029189
- GWHGAORA062994
- GWHGAORA007242
- GWHGAORA054118
- GWHGAORA023540
- GWHGAORA036983
- GWHGAORA062600
- GWHGAORA038411
- GWHGAORA036324
- GWHGAORA004609
- GWHGAORA065381
- GWHGAORA011578
- GWHGAORA018010
- GWHGAORA046976
- GWHGAORA009130
- GWHGAORA049360
- GWHGAORA055809
- GWHGAORA061118
- GWHGAORA021879
- GWHGAORA051064
- GWHGAORA021904
- GWHGAORA002908
- GWHGAORA047139
- GWHGAORA018853
- GWHGAORA021905
- GWHGAORA057278
- GWHGAORA040261
- GWHGAORA058555
- GWHGAORA027147
- GWHGAORA000912
- GWHGAORA015544
- GWHGAORA006442
- GWHGAORA051750
- GWHGAORA047138
- GWHGAORA041979
- GWHGAORA011885
- GWHGAORA027241
- GWHGAORA036750
- GWHGAORA004607
- GWHGAORA063438
- GWHGAORA017983

Solute transport > primary active transport > ABC superfamily (255):
GWHGAORA052414 GWHGAORA048664 GWHGAORA060319 GWHGAORA041687 GWHGAORA050174 GWHGAORA002873 GWHGAORA043589 GWHGAORA041606 GWHGAORA018452 GWHGAORA055525 GWHGAORA043680 GWHGAORA037211 GWHGAORA039132 GWHGAORA008439 GWHGAORA027407 GWHGAORA040748 GWHGAORA011193 GWHGAORA043897 GWHGAORA031961 GWHGAORA005794 GWHGAORA031034 GWHGAORA060547 GWHGAORA054367 GWHGAORA045923 GWHGAORA015818
GWHGAORA061894 GWHGAORA017253 GWHGAORA047945 GWHGAORA008808 GWHGAORA033799 GWHGAORA064686 GWHGAORA037410 GWHGAORA008375 GWHGAORA044483 GWHGAORA058800 GWHGAORA053329 GWHGAORA029698 GWHGAORA043910 GWHGAORA042077 GWHGAORA013132 GWHGAORA037437 GWHGAORA016197 GWHGAORA008935 GWHGAORA039586 GWHGAORA023982 GWHGAORA058654 GWHGAORA061471 GWHGAORA002805 GWHGAORA008446 GWHGAORA043561
GWHGAORA030026 GWHGAORA043905 GWHGAORA020656 GWHGAORA025825 GWHGAORA031802 GWHGAORA031970 GWHGAORA062080 GWHGAORA062860 GWHGAORA008308 GWHGAORA003764 GWHGAORA038727 GWHGAORA051972 GWHGAORA029654 GWHGAORA055565 GWHGAORA044881 GWHGAORA041650 GWHGAORA031966 GWHGAORA004603 GWHGAORA061127 GWHGAORA026190 GWHGAORA004155 GWHGAORA049684 GWHGAORA006925 GWHGAORA055553 GWHGAORA017092
GWHGAORA020641 GWHGAORA008989 GWHGAORA012294 GWHGAORA040784 GWHGAORA052162 GWHGAORA035945 GWHGAORA034140 GWHGAORA031963 GWHGAORA027154 GWHGAORA033851 GWHGAORA029724 GWHGAORA024880 GWHGAORA015817 GWHGAORA051971 GWHGAORA012331 GWHGAORA039946 GWHGAORA032425 GWHGAORA058664 GWHGAORA036180 GWHGAORA063830 GWHGAORA056778 GWHGAORA061591 GWHGAORA015661 GWHGAORA054408 GWHGAORA002814
GWHGAORA023574 GWHGAORA022542 GWHGAORA045912 GWHGAORA063143 GWHGAORA023962 GWHGAORA063334 GWHGAORA059398 GWHGAORA031973 GWHGAORA032654 GWHGAORA017745 GWHGAORA057069 GWHGAORA055573 GWHGAORA058660 GWHGAORA029705 GWHGAORA039467 GWHGAORA044482 GWHGAORA008578 GWHGAORA031850 GWHGAORA031975 GWHGAORA023235 GWHGAORA023554 GWHGAORA058836 GWHGAORA032941 GWHGAORA029706 GWHGAORA029723
GWHGAORA032465 GWHGAORA022561 GWHGAORA023096 GWHGAORA031965 GWHGAORA021075 GWHGAORA050884 GWHGAORA032462 GWHGAORA027149 GWHGAORA006408 GWHGAORA017269 GWHGAORA005113 GWHGAORA018654 GWHGAORA048984 GWHGAORA055567 GWHGAORA002319 GWHGAORA002512 GWHGAORA015682 GWHGAORA044484 GWHGAORA044472 GWHGAORA056855 GWHGAORA002320 GWHGAORA031964 GWHGAORA004187 GWHGAORA010144 GWHGAORA006193
GWHGAORA027137 GWHGAORA044657 GWHGAORA033849 GWHGAORA021382 GWHGAORA022168 GWHGAORA054546 GWHGAORA059399 GWHGAORA027150 GWHGAORA042721 GWHGAORA037765 GWHGAORA032470 GWHGAORA044465 GWHGAORA031769 GWHGAORA064118 GWHGAORA058665 GWHGAORA012997 GWHGAORA058837 GWHGAORA050160 GWHGAORA044656 GWHGAORA046365 GWHGAORA031801 GWHGAORA004501 GWHGAORA058819 GWHGAORA008604 GWHGAORA026282
GWHGAORA043895 GWHGAORA043899 GWHGAORA029401 GWHGAORA037435 GWHGAORA039587 GWHGAORA004376 GWHGAORA047485 GWHGAORA032466 GWHGAORA017076 GWHGAORA041603 GWHGAORA061297 GWHGAORA028492 GWHGAORA020821 GWHGAORA055842 GWHGAORA045368 GWHGAORA041146 GWHGAORA029549 GWHGAORA027243 GWHGAORA018128 GWHGAORA023669 GWHGAORA019669 GWHGAORA033347 GWHGAORA031967 GWHGAORA004708 GWHGAORA006823
GWHGAORA012285 GWHGAORA057077 GWHGAORA058820 GWHGAORA023484 GWHGAORA059400 GWHGAORA048853 GWHGAORA039712 GWHGAORA047303 GWHGAORA058661 GWHGAORA029894 GWHGAORA037427 GWHGAORA033822 GWHGAORA027247 GWHGAORA052632 GWHGAORA032468 GWHGAORA057061 GWHGAORA053521 GWHGAORA062832 GWHGAORA046944 GWHGAORA004601 GWHGAORA039804 GWHGAORA065096 GWHGAORA058657 GWHGAORA015684 GWHGAORA004800
GWHGAORA041113 GWHGAORA044467 GWHGAORA015683 GWHGAORA056947 GWHGAORA061586 GWHGAORA046734 GWHGAORA007819 GWHGAORA004403 GWHGAORA017295 GWHGAORA030494 GWHGAORA044469 GWHGAORA046410 GWHGAORA044473 GWHGAORA008615 GWHGAORA002322 GWHGAORA063755 GWHGAORA029990 GWHGAORA044478 GWHGAORA015685 GWHGAORA004882 GWHGAORA032751 GWHGAORA047347 GWHGAORA043909 GWHGAORA012390 GWHGAORA015804
GWHGAORA021664 GWHGAORA058838 GWHGAORA023077 GWHGAORA018653 GWHGAORA064990

Solute transport > primary active transport > VHP PPase family (11):
- GWHGAORA025637
- GWHGAORA039240
- GWHGAORA015613
- GWHGAORA064496
- GWHGAORA002674
- GWHGAORA018350
- GWHGAORA039324
- GWHGAORA017133
- GWHGAORA017158
- GWHGAORA042244
- GWHGAORA053377
